Menaquinone biosynthesis in Antarctobacter heliothermus

Class: Quinol/quinone metabolism. Proteins placed by automatic annotation (unreviewed entries).

Sub-pathway: menaquinol from 1,4-dihydroxy-2-naphthoate
Step 2 of 2: demethylmenaquinone methyltransferase (EC 2.1.1.163); 2-methoxy-6-polyprenyl-1,4-benzoquinol methylase (EC 2.1.1.201). Genes: ubiE (ANTHELSMS3_01078, A0A222E0X0)
  a 2-demethylmenaquinol + S-adenosyl-L-methionine = a menaquinol + S-adenosyl-L-homocysteine + H(+) [RHEA:42640]
  a 2-methoxy-6-(all-trans-polyprenyl)benzene-1,4-diol + S-adenosyl-L-methionine = a 5-methoxy-2-methyl-3-(all-trans-polyprenyl)benzene-1,4-diol + S-adenosyl-L-homocysteine + H(+) [RHEA:28286]
